Organism: Vibrio mimicus. Proteins placed by automatic annotation (unreviewed entries).

Member: dTDP-4-dehydrorhamnose reductase (EC 1.1.1.133). Genes: AL544_014320 (A0A2J9V069)
  dTDP-beta-L-rhamnose + NADP(+) = dTDP-4-dehydro-beta-L-rhamnose + NADPH + H(+) [RHEA:21796]

Pathway: dTDP-L-rhamnose biosynthesis (carbohydrate biosynthesis) in Vibrio mimicus.
